Carbohydrates and related molecules in Corynebacterium simulans PES1
Subsystem of EMBL GEMs Corynebacterium simulans PES1, a genome-scale metabolic model of Corynebacterium simulans PES1. It holds 3 reactions and 1 gene.
The model file names no subsystems; reactions are grouped by the subsystem or pathway that their identifiers have in BiGG, VMH, KEGG or MetaCyc, so a group may be only a fragment of its pathway.

- L-Arabinose + H+ + NADPH <=> NADP+ + L Arabinitol in the cytosol. Arabinose reductase (EC 1.1.1.2, 1.1.1.21), encoded by AWU68_RS03430 [WP_062035620_1].
- H2O + Formamide => Formate + Ammonium in the cytosol. FORAMD (EC 3.5.1.49), no gene assigned.
- ATP + D Gluconate => 6-Phospho-D-gluconate + ADP + H+ in the cytosol. Gluconokinase (EC 2.7.1.12), no gene assigned.